Organism: Roseovarius mucosus SMR3, genome GCF_002080415.1 (Alphaproteobacteria); 1 of 7 orthologous groups of one pathway present.

- DotG, Type IVB secretion/DNA transfer system protein DotG/IcmE, contains pentapeptide repeats (COG1357): ROSMUCSMR3_RS12165 (WP_008279535.1, 142 aa), ROSMUCSMR3_RS16535 (WP_081508026.1, 565 aa)
Not found in this genome: DotC (COG6034), DotD (COG6035), DotE (COG6036), DotF (COG6037), DotH (COG6038), DotN (COG6039)

Pathway or system: Type IVB secretion/DNA transfer system.
